Tricarboxylic acid cycle in Neogobius melanostomus

Class: Carbohydrate metabolism. Proteins placed by automatic annotation (unreviewed entries).

Sub-pathway: isocitrate from oxaloacetate
Step 1 of 2: citrate synthase (unknown stereospecificity) (EC 2.3.3.16); citrate (Si)-synthase (EC 2.3.3.1). Genes: ENSNMLG00000013212.1 (A0A8C6TFY6)
  oxaloacetate + acetyl-CoA + H2O = citrate + CoA + H(+) [RHEA:16845]

Sub-pathway: succinate from succinyl-CoA (ligase route)
Step 1 of 1: succinate--CoA ligase (ADP-forming) (EC 6.2.1.5); succinate--CoA ligase (GDP-forming) (EC 6.2.1.4). Genes: SUCLG1 (A0A8C6T124)
  succinate + ATP + CoA = succinyl-CoA + ADP + phosphate [RHEA:17661]
  GTP + succinate + CoA = succinyl-CoA + GDP + phosphate [RHEA:22120]
Step 1 of 1: succinate--CoA ligase (GDP-forming) (EC 6.2.1.4). Genes: SUCLG2 (A0A8C6UNF3)
  GTP + succinate + CoA = succinyl-CoA + GDP + phosphate [RHEA:22120]

Sub-pathway: fumarate from succinate (eukaryal route)
Step 1 of 1: succinate dehydrogenase (EC 1.3.5.1). Genes: ENSNMLG00000003171.1 (A0A8C6SDY7), ENSNMLG00000010699.1 (A0A8C6T5N7)
  a quinone + succinate = fumarate + a quinol [RHEA:40523]
  (S)-malate + a quinone = enol-oxaloacetate + a quinol [RHEA:79831]
  (R)-malate + a quinone = enol-oxaloacetate + a quinol [RHEA:79827]

Sub-pathway: (S)-malate from fumarate
Step 1 of 1: fumarate hydratase (EC 4.2.1.2). Genes: ENSNMLG00000010047.1 (A0A8C6T280)
  (S)-malate = fumarate + H2O [RHEA:12460]

Not placed at a step:
Other members. Genes: ENSNMLG00000003154.1 (A0A8C6SCU3), ENSNMLG00000003205.1 (A0A8C6SFE6)
